# Lysine degradation - Streptomyces graminofaciens
KEGG pathway sgrf00310
Organism: Streptomyces graminofaciens (Prokaryotes > Bacteria > Actinomycetota > Streptomyces)
Genes are placed on KEGG's reference pathway by orthology. The organism may not use every step.
Class: Metabolism > Amino acid metabolism

Lysine degradation, bacteria, L-lysine => glutarate => succinate/acetyl-CoA (module M00957, partly present):
1) L-Lysine => 5-Aminopentanamide. L-Lysine + Oxygen <=> 5-Aminopentanamide + CO2 + H2O (R00449, EC 1.13.12.2). Catalysed by lysine 2-monooxygenase: SGFS_093350.
2) 5-Aminopentanamide => 5-Aminopentanoate. 5-Aminopentanamide + H2O <=> 5-Aminopentanoate + Ammonia (R02273, EC 3.5.1.30). Catalysed by 5-aminopentanamidase: SGFS_093340.
3) 5-Aminopentanoate <=> 5-Oxopentanoate. 5-Aminopentanoate + 2-Oxoglutarate <=> 5-Oxopentanoate + L-Glutamate (R02274, EC 2.6.1.48). Catalysed by 4-aminobutyrate aminotransferase / (S)-3-amino-2-methylpropionate transaminase / 5-aminovalerate transaminase: SGFS_018190, SGFS_038890.
4) 5-Oxopentanoate <=> Glutarate. 5-Oxopentanoate + NAD+ + H2O <=> Glutarate + NADH + H+ (R02401, EC 1.2.1.20). Catalysed by succinate-semialdehyde dehydrogenase / glutarate-semialdehyde dehydrogenase: SGFS_095780, SGFS_098830, SGFS_003000, SGFS_069810, SGFS_072980.
5) Glutarate + 2-Oxoglutarate => (S)-2-Hydroxyglutarate + Succinate. Reaction R12216. No gene is listed for this step.
6) (S)-2-Hydroxyglutarate => 2-Oxoglutarate. (S)-2-Hydroxyglutarate + Quinone <=> 2-Oxoglutarate + Hydroquinone (R12217, EC 1.1.5.13). Catalysed by (S)-2-hydroxyglutarate dehydrogenase: SGFS_057440.
7) From the product of step 4: Glutarate => Glutaryl-CoA. Reaction R13035. No gene is listed for this step.
8) Glutaryl-CoA => Crotonoyl-CoA. Glutaryl-CoA + Electron-transferring flavoprotein <=> Crotonoyl-CoA + Reduced electron-transferring flavoprotein + CO2 (R02488, EC 1.3.8.6). Catalysed by glutaryl-CoA dehydrogenase: SGFS_089610, SGFS_099770, SGFS_018160, SGFS_025450.
9) Crotonoyl-CoA => (S)-3-Hydroxybutanoyl-CoA. (S)-3-Hydroxybutanoyl-CoA <=> Crotonoyl-CoA + H2O (R03026, EC 4.2.1.17). Catalysed by enoyl-CoA hydratase: SGFS_006340, SGFS_041130, SGFS_078710; 3-hydroxyacyl-CoA dehydrogenase / enoyl-CoA hydratase / 3-hydroxybutyryl-CoA epimerase: SGFS_027000.
10) (S)-3-Hydroxybutanoyl-CoA <=> Acetoacetyl-CoA. (S)-3-Hydroxybutanoyl-CoA + NAD+ <=> Acetoacetyl-CoA + NADH + H+ (R01975, EC 1.1.1.35). Catalysed by 3-hydroxyacyl-CoA dehydrogenase / enoyl-CoA hydratase / 3-hydroxybutyryl-CoA epimerase: SGFS_027000.
11) Acetoacetyl-CoA => Acetyl-CoA. 2 Acetyl-CoA <=> CoA + Acetoacetyl-CoA (R00238, EC 2.3.1.9). Catalysed by acetyl-CoA C-acetyltransferase: SGFS_099230, SGFS_008770, SGFS_016890, SGFS_022030, SGFS_027010, SGFS_035360, SGFS_042090, SGFS_050410, SGFS_081140, SGFS_085850.

Further reactions:
  L-Lysine <=> D-Lysine (R00460, EC 5.1.1.10). Catalysed by amino-acid racemase: SGFS_031130.
  Enzyme N6-(dihydrolipoyl)lysine => Enzyme N6-(lipoyl)lysine. Enzyme N6-(dihydrolipoyl)lysine + NAD+ <=> Enzyme N6-(lipoyl)lysine + NADH + H+ (R07618, EC 1.8.1.4). Catalysed by dihydrolipoyl dehydrogenase: SGFS_010090, SGFS_084000.
  Cadaverine => 5-Aminopentanal. Cadaverine + 2-Oxoglutarate <=> 5-Aminopentanal + L-Glutamate (R12214, EC 2.6.1.82). Catalysed by putrescine aminotransferase: SGFS_027910, SGFS_037110.
  L-Lysine <=> (3S)-3,6-Diaminohexanoate (R00461, EC 5.4.3.2). Catalysed by lysine 2,3-aminomutase: SGFS_066740.
  L-Lysine => N6-(L-1,3-Dicarboxypropyl)-L-lysine. N6-(L-1,3-Dicarboxypropyl)-L-lysine + NAD+ + H2O <=> L-Lysine + 2-Oxoglutarate + NADH + H+ (R00715, EC 1.5.1.7). Catalysed by saccharopine dehydrogenase (NAD+, L-lysine forming): SGFS_028790.
  4-Trimethylammoniobutanal => 4-Trimethylammoniobutanoate. 4-Trimethylammoniobutanal + NAD+ + H2O <=> 4-Trimethylammoniobutanoate + NADH + H+ (R03283, EC 1.2.1.3). Catalysed by aldehyde dehydrogenase (NAD+): SGFS_090350, SGFS_098940, SGFS_003300, SGFS_103640, SGFS_046870, SGFS_068470, SGFS_081220.
